Gluconeogenesis in Chryseobacterium potabilaquae

Class: Carbohydrate biosynthesis. Proteins placed by automatic annotation (unreviewed entries).

Member: glucose-6-phosphate isomerase (EC 5.3.1.9). Genes: pgi (CHRY9293_01938, A0A6N4X7Y9)
  alpha-D-glucose 6-phosphate = beta-D-fructose 6-phosphate [RHEA:11816]
Member: triose-phosphate isomerase (EC 5.3.1.1). Genes: tpiA (CHRY9293_00181, A0A6N4X6K3)
  D-glyceraldehyde 3-phosphate = dihydroxyacetone phosphate [RHEA:18585]
Member: phosphoenolpyruvate carboxykinase (ATP) (EC 4.1.1.49). Genes: pckA (CHRY9293_00670, A0A6N4X0P1)
  oxaloacetate + ATP = phosphoenolpyruvate + ADP + CO2 [RHEA:18617]
